Organism: Helianthus annuus
Source: MapMan bin assignment (PLAZA 5.0)

DCMP deaminase (1):
HanXRQChr13g0408701

Deoxyuridine triphosphatase (2):
HanXRQChr05g0151891, HanXRQChr08g0223611

Deoxyguanidine triphosphatase (1):
HanXRQChr12g0368591

MapMan bin: Nucleotide metabolism > deoxynucleotides > catabolism
Identifier: 6.3.3
Parent bin: Nucleotide metabolism > deoxynucleotides
Child terms with annotated genes: Nucleotide metabolism > deoxynucleotides > catabolism > dCMP deaminase (1); Nucleotide metabolism > deoxynucleotides > catabolism > deoxyuridine triphosphatase (DUT) (2); Nucleotide metabolism > deoxynucleotides > catabolism > deoxyguanidine triphosphatase (VEN4) (1)
